A KEGG organism pathway
Organism: Chenggangzhangella methanolivorans (Prokaryotes > Bacteria > Alphaproteobacteria > Chenggangzhangella)
Derived from the reference map by orthology, which does not show that the pathway is active here.
Only part of this genome's gene assignments is listed here.

Reactions:
- 3-Chloro-2-methyldienelactone => 3-Chloro-2-methylmaleylacetate. 3-Chloro-2-methyldienelactone + H2O <=> 3-Chloro-2-methylmaleylacetate (R09220, EC 3.1.1.45). Catalysed by carboxymethylenebutenolidase: K6K41_20655.
- 2-Chloro-5-methyl-cis-dienelactone => 2-Chloro-5-methylmaleylacetate. 2-Chloro-5-methyl-cis-dienelactone + H2O <=> 2-Chloro-5-methylmaleylacetate (R09222, EC 3.1.1.45). Catalysed by carboxymethylenebutenolidase: K6K41_20655.

The pathway described above: Toluene degradation - Chenggangzhangella methanolivorans
KEGG pathway cmet00623
Class: Metabolism > Xenobiotics biodegradation and metabolism
